L-homocysteine biosynthesis in Allopontixanthobacter sediminis

Class: Amino-acid biosynthesis. Proteins placed by automatic annotation (unreviewed entries).

Sub-pathway: L-homocysteine from S-adenosyl-L-homocysteine
Step 1 of 1: adenosylhomocysteinase (EC 3.13.2.1). Genes: ahcY (GRI65_05035, A0A845B878)
  S-adenosyl-L-homocysteine + H2O = L-homocysteine + adenosine [RHEA:21708]
